A pathway in Gallus gallus.

Steps of the pathway (the order is not curated; it follows the arrows of the diagram):
1. (FOXC1, SOX11, FOXC2, ROBO2) -| GDNF
2. (IFT27, HSPB11) stimulates GLI3
3. GLI3 -| GREM1
4. GREM1 -| BMP4
5. BMP4 -| RET
6. ROBO2 -> SLIT2
7. ROBO1 stimulates SLIT2 (PMID 29194579)
8. AGTR2 -| SPRY1
9. SPRY1 -| RET
10. FAT4 -| RET:GFRA1:GDNF complex
11. FAT4 binds RET
12. HNF1B stimulates GFRA1
13. HNF1B stimulates RET
14. HNF1B stimulates PAX2
15. PAX2 stimulates GATA3
16. GATA3 stimulates RET
17. (HOXC11, SIX2, HOXA11, EYA1, PAX2, SALL1, HOXD11) stimulates GDNF (PMID 15141091, 17785448)
18. GDNF binds RET (stimulated by GFRA1)
19. WT1 stimulates ALDH1A2 (PMID 32715478)
20. ALDH1A2 stimulates RET (PMID 10021334)
21. SOX17 -| CTNNB1 (PMID 20960469)
22. CTNNB1 -| GATA3 (PMID 19112489)
23. LHX1 -> LHX1

Gene products (31): ALDH1A2, ROBO1, HNF1B, HOXC11, SIX2, WT1, HOXA11, RET, GFRA1, SPRY1, FOXC1, SOX17, EYA1, SOX11, PAX2, SALL1, AGTR2, FOXC2, GDNF, GATA3, FAT4, ROBO2, GLI3, BMP4, IFT27, HSPB11, LHX1, SLIT2, CTNNB1, GREM1, HOXD11

This is the pathway: GDNF/RET signaling axis
Gallus gallus pathway, WikiPathways WP4830
This pathway was inferred from Mus musculus pathway [WP4820_109222.gpml] with a 100.0% conversion rate.
Classified as: kidney cell; CAKUT; kidney disease; regulatory pathway

GDNF-RET signalling is at the core of the signalling network in kidney development. These signalling interactions between the metanephric mesenchyme and the nephric duct are crucial to ensure the induction of the ureter from the nephric duct.

Diagram labels: Maintenance; Repulsion; Legend; Binding; Inhibition; GDNF/RET complex; Stimulation; Metanephric mesenchyme; Nephrogenic cord; Nephric duct
Notes on components:
- FAT4: Inhibits the complex by binding to RET and blocking complex formation.
Literature for components:
- EYA1: PMID 16971658, 9361030
- PAX2: PMID 16971658
- SALL1: PMID 16971658, 9425907
- CTNNB1: PMID 29357412
References:
- Abdelhak S et al. (1997) Clustering of mutations responsible for branchio-oto-renal (BOR) syndrome in the eyes absent homologous region (eyaHR) of EYA1. Hum Mol Genet. PMID 9361030
- Mendelsohn C et al. (1999) Stromal cells mediate retinoid-dependent functions essential for renal development. Development. PMID 10021334
- Gimelli S et al. (2010) Mutations in SOX17 are associated with congenital anomalies of the kidney and the urinary tract. Hum Mutat. PMID 20960469
- Gong KQ et al. (2007) A Hox-Eya-Pax complex regulates early kidney developmental gene expression. Mol Cell Biol. PMID 17785448
- Weiss AC et al. (2020) Expansion of the renal capsular stroma, ureteric bud branching defects and cryptorchidism in mice with Wilms tumor 1 gene deletion in the stromal compartment of the developing kidney. J Pathol. PMID 32715478
- Kohlhase J et al. (1998) Mutations in the SALL1 putative transcription factor gene cause Townes-Brocks syndrome. Nat Genet. PMID 9425907
- Rasmussen M et al. (2018) Targeted gene sequencing and whole-exome sequencing in autopsied fetuses with prenatally diagnosed kidney anomalies. Clin Genet. PMID 29194579
- Ruf RG et al. (2004) SIX1 mutations cause branchio-oto-renal syndrome by disruption of EYA1-SIX1-DNA complexes. Proc Natl Acad Sci U S A. PMID 15141091
- Grote D et al. (2008) Gata3 acts downstream of beta-catenin signaling to prevent ectopic metanephric kidney induction. PLoS Genet. PMID 19112489
- Kozlov VM et al. (2020) Duplex kidney formation: developmental mechanisms and genetic predisposition. F1000Res. PMID 32030122
- Boivin FJ et al. (2018) β-Catenin in stromal progenitors controls medullary stromal development. Am J Physiol Renal Physiol. PMID 29357412
- Weber S et al. (2006) Prevalence of mutations in renal developmental genes in children with renal hypodysplasia: results of the ESCAPE study. J Am Soc Nephrol. PMID 16971658